Putrescine biosynthesis via agmatine pathway in Streptococcus criceti HS-6

Class: Amine and polyamine biosynthesis. Proteins placed by automatic annotation (unreviewed entries).

Sub-pathway: putrescine from N-carbamoylputrescine (transferase route)
Step 1 of 1: putrescine carbamoyltransferase (EC 2.1.3.6). Genes: ptcA (STRCR_0228, G5JNR6)
  carbamoyl phosphate + putrescine = N-carbamoylputrescine + phosphate + H(+) [RHEA:21936]
